Protoheme biosynthesis in Runella rosea

Class: Porphyrin-containing compound metabolism. Proteins placed by automatic annotation (unreviewed entries).

Sub-pathway: protoheme from protoporphyrin-IX
Step 1 of 1: protoporphyrin ferrochelatase (EC 4.98.1.1); coproporphyrin ferrochelatase (EC 4.99.1.9). Genes: hemH (DR864_20425, A0A344TMS4)
  heme b + 2 H(+) = protoporphyrin IX + Fe(2+) [RHEA:22584]
  Fe-coproporphyrin III + 2 H(+) = coproporphyrin III + Fe(2+) [RHEA:49572]
